Organism: Pontixanthobacter gangjinensis. Proteins placed by automatic annotation (unreviewed entries).

Sub-pathway: L-serine from 3-phospho-D-glycerate
Step 1 of 3: phosphoglycerate dehydrogenase (EC 1.1.1.95); 2-oxoglutarate reductase (EC 1.1.1.399). Genes: GRI36_06195 (A0A6I4SM05)
  (2R)-3-phosphoglycerate + NAD(+) = 3-phosphooxypyruvate + NADH + H(+) [RHEA:12641]
  (R)-2-hydroxyglutarate + NAD(+) = 2-oxoglutarate + NADH + H(+) [RHEA:49612]
Step 2 of 3: phosphoserine transaminase (EC 2.6.1.52). Genes: GRI36_06190 (A0A6I4SNQ9)
  O-phospho-L-serine + 2-oxoglutarate = 3-phosphooxypyruvate + L-glutamate [RHEA:14329]
Step 3 of 3: phosphoserine phosphatase (EC 3.1.3.3). Genes: serB (GRI36_09410, A0A6I4SRG5)
  O-phospho-D-serine + H2O = D-serine + phosphate [RHEA:24873]
  O-phospho-L-serine + H2O = L-serine + phosphate [RHEA:21208]

Pathway: L-serine biosynthesis (amino-acid biosynthesis) in Pontixanthobacter gangjinensis.
